Glycine biosynthesis in Nostocoides japonicum T1-X7

Class: Amino-acid biosynthesis. Proteins placed by automatic annotation (unreviewed entries).

Sub-pathway: glycine from L-serine
Step 1 of 1: glycine hydroxymethyltransferase (EC 2.1.2.1). Genes: glyA (BN12_1150010, A0A077LUD6), glyA (BN12_1190001, A0A077LWA9)
  (6R)-5,10-methylene-5,6,7,8-tetrahydrofolate + glycine + H2O = (6S)-5,6,7,8-tetrahydrofolate + L-serine [RHEA:15481]
